Pathway: Ribosome - Aquincola tertiaricarbonis
KEGG pathway ater03010
Organism: Aquincola tertiaricarbonis (Prokaryotes > Bacteria > Betaproteobacteria > Aquincola)
Projected from a reference pathway through KEGG orthologs, so not all of it need apply to this organism.
Class: Genetic Information Processing > Translation

Genes:
  MW290_02875: 16S ribosomal RNA [K01977]
  MW290_16530: 16S ribosomal RNA [K01977]
  MW290_25215: 16S ribosomal RNA [K01977]
  MW290_02860: 23S ribosomal RNA [K01980]
  MW290_16545: 23S ribosomal RNA [K01980]
  MW290_25200: 23S ribosomal RNA [K01980]
  rrf (MW290_02855): 5S ribosomal RNA [K01985]
  rrf (MW290_16550): 5S ribosomal RNA [K01985]
  rrf (MW290_25195): 5S ribosomal RNA [K01985]
  rpsA (MW290_20940): 30S ribosomal protein S1 [K02945]
  rpsB (MW290_24205): 30S ribosomal protein S2 [K02967]
  rpsC (MW290_30510): 30S ribosomal protein S3 [K02982]
  rpsD (MW290_30410): 30S ribosomal protein S4 [K02986]
  rpsE (MW290_30450): 30S ribosomal protein S5 [K02988]
  rpsF (MW290_24110): 30S ribosomal protein S6 [K02990]
  rpsG (MW290_30560): 30S ribosomal protein S7 [K02992]
  rpsH (MW290_30465): 30S ribosomal protein S8 [K02994]
  rpsI (MW290_15975): 30S ribosomal protein S9 [K02996]
  rpsJ (MW290_30545): 30S ribosomal protein S10 [K02946]
  rpsK (MW290_30415): 30S ribosomal protein S11 [K02948]
  rpsL (MW290_30565): 30S ribosomal protein S12 [K02950]
  rpsM (MW290_30420): 30S ribosomal protein S13 [K02952]
  rpsN (MW290_30470): 30S ribosomal protein S14 [K02954]
  rpsO (MW290_09825): 30S ribosomal protein S15 [K02956]
  rpsP (MW290_20780): 30S ribosomal protein S16 [K02959]
  rpsQ (MW290_30495): 30S ribosomal protein S17 [K02961]
  rpsR (MW290_24100): 30S ribosomal protein S18 [K02963]
  rpsS (MW290_30520): 30S ribosomal protein S19 [K02965]
  rpsT (MW290_20720): 30S ribosomal protein S20 [K02968]
  rpsU (MW290_22565): 30S ribosomal protein S21 [K02970]
  rplA (MW290_30595): 50S ribosomal protein L1 [K02863]
  rplB (MW290_30525): 50S ribosomal protein L2 [K02886]
  rplC (MW290_30540): 50S ribosomal protein L3 [K02906]
  rplD (MW290_30535): 50S ribosomal protein L4 [K02926]
  rplE (MW290_30475): 50S ribosomal protein L5 [K02931]
  rplF (MW290_30460): 50S ribosomal protein L6 [K02933]
  rplI (MW290_24095): 50S ribosomal protein L9 [K02939]
  rplJ (MW290_30590): 50S ribosomal protein L10 [K02864]
  rplK (MW290_30600): 50S ribosomal protein L11 [K02867]
  rplL (MW290_30585): 50S ribosomal protein L7/L12 [K02935]
  rplM (MW290_15970): 50S ribosomal protein L13 [K02871]
  rplN (MW290_30485): 50S ribosomal protein L14 [K02874]
  rplO (MW290_30440): 50S ribosomal protein L15 [K02876]
  rplP (MW290_30505): 50S ribosomal protein L16 [K02878]
  rplQ (MW290_30400): 50S ribosomal protein L17 [K02879]
  rplR (MW290_30455): 50S ribosomal protein L18 [K02881]
  rplS (MW290_20795): 50S ribosomal protein L19 [K02884]
  rplT (MW290_19990): 50S ribosomal protein L20 [K02887]
  rplU (MW290_28260): 50S ribosomal protein L21 [K02888]
  rplV (MW290_30515): 50S ribosomal protein L22 [K02890]
  rplW (MW290_30530): 50S ribosomal protein L23 [K02892]
  rplX (MW290_30480): 50S ribosomal protein L24 [K02895]
  MW290_16415: 50S ribosomal protein L25/general stress protein Ctc [K02897]
  rpmA (MW290_28255): 50S ribosomal protein L27 [K02899]
  rpmB (MW290_06000): 50S ribosomal protein L28 [K02902]
  rpmC (MW290_30500): 50S ribosomal protein L29 [K02904]
  rpmD (MW290_30445): 50S ribosomal protein L30 [K02907]
  MW290_25050: type B 50S ribosomal protein L31 [K02909]
  rpmF (MW290_27235): 50S ribosomal protein L32 [K02911]
  rpmG (MW290_06005): 50S ribosomal protein L33 [K02913]
  rpmH (MW290_32140): 50S ribosomal protein L34 [K02914]
  rpmI (MW290_19985): 50S ribosomal protein L35 [K02916]
  rpmJ (MW290_30425): 50S ribosomal protein L36 [K02919]
